Aminoacyl-tRNA synthetases in Oceanicoccus sagamiensis NBRC 107125

Genome GCF_002117105.1 (Gammaproteobacteria); 23 of 26 orthologous groups present.

- AlaS, Alanyl-tRNA synthetase (COG0013; EC 6.1.1.7): BST96_RS12150 (WP_085758969.1, 875 aa)
- AsnS, Aspartyl/asparaginyl-tRNA synthetase (COG0017; EC 6.1.1.22): BST96_RS08670 (WP_085758321.1, 465 aa)
- ArgS, Arginyl-tRNA synthetase (COG0018; EC 6.1.1.19): BST96_RS09810 (WP_085758539.1, 564 aa)
- AspS, Aspartyl-tRNA synthetase (COG0173; EC 6.1.1.12): BST96_RS13695 (WP_085759247.1, 591 aa)
- CysS, Cysteinyl-tRNA synthetase (COG0215; EC 6.1.1.16): BST96_RS19415 (WP_085760278.1, 455 aa)
- GatA, Asp-tRNAAsn/Glu-tRNAGln amidotransferase A subunit or related amidase (COG0154; EC 6.3.5.7): BST96_RS01980 (WP_085757076.1, 486 aa)
- GatB, Asp-tRNAAsn/Glu-tRNAGln amidotransferase B subunit (COG0064): BST96_RS01985 (WP_085757077.1, 481 aa)
- GatC, Asp-tRNAAsn/Glu-tRNAGln amidotransferase C subunit (COG0721): BST96_RS01975 (WP_085757075.1, 95 aa)
- GlyS, Glycyl-tRNA synthetase beta subunit (COG0751; EC 6.1.1.14): BST96_RS07810 (WP_206045424.1, 691 aa)
- GlyQ, Glycyl-tRNA synthetase alpha subunit (COG0752; EC 6.1.1.14): BST96_RS07815 (WP_085758165.1, 318 aa)
- HisS, Histidyl-tRNA synthetase (COG0124; EC 6.1.1.21): BST96_RS19180 (WP_085760234.1, 429 aa)
- IleS, Isoleucyl-tRNA synthetase (COG0060; EC 6.1.1.5): BST96_RS01155 (WP_085756925.1, 939 aa)
- LeuS, Leucyl-tRNA synthetase (COG0495; EC 6.1.1.4): BST96_RS11510 (WP_085758849.1, 825 aa)
- LysU, Lysyl-tRNA synthetase (class II) (COG1190; EC 6.1.1.6): BST96_RS15090 (WP_085759502.1, 504 aa)
- MetG, Methionyl-tRNA synthetase (COG0143; EC 6.1.1.10): BST96_RS13510 (WP_085760539.1, 678 aa)
- PheS, Phenylalanyl-tRNA synthetase alpha subunit (COG0016; EC 6.1.1.20): BST96_RS01445 (WP_085756975.1, 338 aa)
- PheT, Phenylalanyl-tRNA synthetase beta subunit (COG0072; EC 6.1.1.20): BST96_RS01440 (WP_085756974.1, 796 aa)
- ProS, Prolyl-tRNA synthetase (COG0442; EC 6.1.1.15): BST96_RS13675 (WP_085759243.1, 575 aa)
- SerS, Seryl-tRNA synthetase (COG0172; EC 6.1.1.11): BST96_RS17670 (WP_085759971.1, 429 aa)
- TrpS, Tryptophanyl-tRNA synthetase (COG0180; EC 6.1.1.2): BST96_RS15835 (WP_085759635.1, 336 aa)
- TyrS, Tyrosyl-tRNA synthetase (COG0162; EC 6.1.1.1): BST96_RS10025 (WP_085758578.1, 435 aa)
- ThrS, Threonyl-tRNA synthetase (COG0441; EC 6.1.1.3): BST96_RS01465 (WP_085756979.1, 645 aa)
- ValS, Valyl-tRNA synthetase (COG0525; EC 6.1.1.9): BST96_RS15360 (WP_085759550.1, 925 aa)
Not found in this genome: GRS1 (COG0423), LysS (COG1384), SepRS (COG2024)
